Phytohormone action > auxin > biosynthesis > indole-3-pyruvic acid (IPyA) pathway > flavin-dependent monooxygenase (YUCCA)
Eucalyptus grandis, MapMan bin assignment (PLAZA 5.0)

Identifier: 11.2.1.1.2
Parent bin: Phytohormone action > auxin > biosynthesis > indole-3-pyruvic acid (IPyA) pathway

Genes assigned to this bin (18):
- Eucgr.B02009
- Eucgr.K03434
- LOC104414392 (probable indole-3-pyruvate monooxygenase YUCCA7)
- LOC104426722 (probable indole-3-pyruvate monooxygenase YUCCA10)
- LOC104426723 (probable indole-3-pyruvate monooxygenase YUCCA10)
- LOC104426857 (probable indole-3-pyruvate monooxygenase YUCCA8)
- LOC104428699 (probable indole-3-pyruvate monooxygenase YUCCA10)
- LOC104428700 (probable indole-3-pyruvate monooxygenase YUCCA10)
- LOC104435157 (probable indole-3-pyruvate monooxygenase YUCCA11)
- LOC104436601 (indole-3-pyruvate monooxygenase YUCCA2)
- LOC104437076 (probable indole-3-pyruvate monooxygenase YUCCA4)
- LOC104437708 (probable indole-3-pyruvate monooxygenase YUCCA4)
- LOC104437753 (indole-3-pyruvate monooxygenase YUCCA6)
- LOC104451969 (probable indole-3-pyruvate monooxygenase YUCCA10)
- LOC104452547 (probable indole-3-pyruvate monooxygenase YUCCA10)
- LOC104456571 (probable indole-3-pyruvate monooxygenase YUCCA8)
- LOC104456832 (probable indole-3-pyruvate monooxygenase YUCCA10)
- LOC120290637 (probable indole-3-pyruvate monooxygenase YUCCA10)
